Cell wall organisation > lignin > monolignol conjugation and polymerization > lignin laccase
Lonicera japonica, MapMan bin assignment (PLAZA 5.0)

Identifier: 21.6.2.2
Parent bin: Cell wall organisation > lignin > monolignol conjugation and polymerization

Genes assigned to this bin (10):
- Lj1A148T53
- Lj1A950T55
- Lj2A92G92
- Lj2A92T93
- Lj2C1077T5
- Lj3A956T50
- Lj7C578T5
- Lj8A452T61
- Lj8A453G52
- Lj8A453T55
